L-phenylalanine degradation in Simplicispira metamorpha

Class: Amino-acid degradation. Proteins placed by automatic annotation (unreviewed entries).

Sub-pathway: acetoacetate and fumarate from L-phenylalanine
Step 1 of 6: phenylalanine 4-monooxygenase (EC 1.14.16.1). Genes: EV674_12339 (A0A4R2N4W7)
  (6R)-L-erythro-5,6,7,8-tetrahydrobiopterin + L-phenylalanine + O2 = (4aS,6R)-4a-hydroxy-L-erythro-5,6,7,8-tetrahydrobiopterin + L-tyrosine [RHEA:20273]

Not placed at a step:
Other members. Genes: EV674_1056 (A0A4R2NDJ1)
